Lipopolysaccharide biosynthesis in Suttonella indologenes

Class: Bacterial outer membrane biogenesis. Proteins placed by automatic annotation (unreviewed entries).

Member: 3-deoxy-8-phosphooctulonate synthase (EC 2.5.1.55). Genes: kdsA (NCTC10717_02311, A0A380N2P3)
  D-arabinose 5-phosphate + phosphoenolpyruvate + H2O = 3-deoxy-alpha-D-manno-2-octulosonate-8-phosphate + phosphate [RHEA:14053]
